Organism: Chara braunii
Source: MapMan bin assignment (PLAZA 5.0)

Genes assigned to this bin (1):
- CBR_g51007

MapMan bin: Protein biosynthesis > ribosome biogenesis > small ribosomal subunit (SSU) > SSU processome > pre-40S ribosomal subunit nuclear assembly > UtpB module > assembly factor (PWP2/UTP1)
Identifier: 17.1.3.2.1.3.5
Parent bin: Protein biosynthesis > ribosome biogenesis > small ribosomal subunit (SSU) > SSU processome > pre-40S ribosomal subunit nuclear assembly > UtpB module
